A KEGG organism pathway
Organism: Hydractinia symbiolongicarpus (Eukaryotes > Animals > other Eumetazoa > Cnidarians)
Genes are placed on KEGG's reference pathway by orthology. The organism may not use every step.

## Reactions
Succinate + Quinone => Fumarate + Hydroquinone. Quinone + Succinate <=> Hydroquinone + Fumarate (R02164, EC 1.3.5.1). Catalysed by succinate dehydrogenase (ubiquinone) flavoprotein subunit: 130647538; succinate dehydrogenase (ubiquinone) iron-sulfur subunit: 130624172; succinate dehydrogenase (ubiquinone) cytochrome b560 subunit: 130636757; succinate dehydrogenase (ubiquinone) membrane anchor subunit: 130635819.
Ubiquinone + NADH + H+ => Ubiquinol + NAD+. Ubiquinone + NADH + H+ + 4 H+ <=> Ubiquinol + NAD+ + 4 H+ (R11945, EC 7.1.1.2). Catalysed by NADH-ubiquinone oxidoreductase chain 1: 130628201, 130628250; NADH-ubiquinone oxidoreductase chain 2: 130626408, 130626440; NADH-ubiquinone oxidoreductase chain 5: 130626885, 130626917; NADH dehydrogenase (ubiquinone) Fe-S protein 1: 130622489; NADH dehydrogenase (ubiquinone) Fe-S protein 2: 130635875; NADH dehydrogenase (ubiquinone) Fe-S protein 3: 130614084; NADH dehydrogenase (ubiquinone) Fe-S protein 7: 130632344; NADH dehydrogenase (ubiquinone) Fe-S protein 8: 130622866; NADH dehydrogenase (ubiquinone) flavoprotein 1: 130647637; NADH dehydrogenase (ubiquinone) flavoprotein 2: 130622226.
Ubiquinone + Succinate <=> Ubiquinol + Fumarate (R13223, EC 1.3.5.1). Catalysed by succinate dehydrogenase (ubiquinone) flavoprotein subunit: 130647538; succinate dehydrogenase (ubiquinone) iron-sulfur subunit: 130624172.

## Other genes on the map
130614613: cytochrome b-c1 complex subunit Rieske, mitochondrial-like [K00411; EC 7.1.1.8]
130628217: LOW QUALITY PROTEIN: cytochrome b-like [K00412]
130628266: LOW QUALITY PROTEIN: cytochrome b-like [K00412]
130613718: ubiquinol-cytochrome c reductase cytochrome c1 subunit [K00413]
130649036: ubiquinol-cytochrome c reductase core subunit 2 [K00415]
130645500: ubiquinol-cytochrome c reductase subunit 6 [K00416]
130646524: ubiquinol-cytochrome c reductase subunit 7 [K00417]
130647101: uncharacterized protein LOC130647101 isoform X1 [K01507; EC 3.6.1.1]
130626424: LOW QUALITY PROTEIN: ATP synthase subunit a-like [K02126]
130626456: LOW QUALITY PROTEIN: ATP synthase subunit a-like [K02126]
130642127: F-type H+-transporting ATPase subunit b [K02127]
130645734: F-type H+-transporting ATPase subunit e [K02129]
130635779: F-type H+-transporting ATPase subunit 6 [K02131]
130634497: F-type H+-transporting ATPase subunit alpha [K02132]
130621910: ATP synthase subunit beta, mitochondrial [K02133; EC 7.1.2.2]
130623302: F-type H+-transporting ATPase subunit delta [K02134]
130625341: F-type H+-transporting ATPase subunit gamma [K02136]
130645758: F-type H+-transporting ATPase subunit O [K02137]
130630414: F-type H+-transporting ATPase subunit d [K02138]
130635594: F-type H+-transporting ATPase subunit g [K02140]
130646954: V-type H+-transporting ATPase subunit H [K02144]
130636348: V-type proton ATPase catalytic subunit A [K02145; EC 7.1.2.2]
130613895: V-type H+-transporting ATPase subunit d [K02146]
130612213: V-type H+-transporting ATPase subunit B [K02147]
130628542: V-type H+-transporting ATPase subunit C [K02148]
130656132: V-type H+-transporting ATPase subunit D [K02149]
130655860: V-type H+-transporting ATPase subunit E [K02150]
130622337: V-type H+-transporting ATPase subunit F [K02151]
130645583: V-type proton ATPase subunit G-like [K02152]
130656164: V-type H+-transporting ATPase subunit e [K02153]
130621643: V-type H+-transporting ATPase subunit a [K02154]
130653987: V-type H+-transporting ATPase 16kDa proteolipid subunit [K02155]
130648946: protoheme IX farnesyltransferase, mitochondrial-like [K02257; EC 2.5.1.141]
130648821: cytochrome c oxidase assembly protein COX11, mitochondrial-like [K02258]
130645322: cytochrome c oxidase assembly protein COX15 homolog [K02259; EC 1.17.99.9]
130614787: cytochrome c oxidase subunit 4 [K02263]
130645167: cytochrome c oxidase subunit 5a [K02264]
130654306: cytochrome c oxidase subunit 5b [K02265]
130649406: cytochrome c oxidase subunit 6b [K02267]
130630300: V-type H+-transporting ATPase 21kDa proteolipid subunit [K03661]
130656032: V-type H+-transporting ATPase S1 subunit [K03662]
130613756: uncharacterized protein LOC130613756 [K03885; EC 1.6.5.9]
130621742: uncharacterized protein LOC130621742 [K03885; EC 1.6.5.9]
130656192: probable NADH dehydrogenase [K03885; EC 1.6.5.9]
130647108: NADH dehydrogenase (ubiquinone) Fe-S protein 4 [K03937]
130614220: NADH dehydrogenase (ubiquinone) Fe-S protein 6 [K03939]
130654164: NADH dehydrogenase (ubiquinone) 1 alpha subcomplex subunit 2 [K03946]
130648888: NADH dehydrogenase (ubiquinone) 1 alpha subcomplex subunit 3 [K03947]
130657980: NADH dehydrogenase (ubiquinone) 1 alpha subcomplex subunit 5 [K03949]
130646772: NADH dehydrogenase (ubiquinone) 1 alpha subcomplex subunit 6 [K03950]
130628921: NADH dehydrogenase [ubiquinone] 1 alpha subcomplex subunit 7-like [K03951]
130623530: NADH dehydrogenase (ubiquinone) 1 alpha subcomplex subunit 8 [K03952]
130612442: NADH dehydrogenase (ubiquinone) 1 alpha subcomplex subunit 9 [K03953]
130648706: NADH dehydrogenase (ubiquinone) 1 alpha/beta subcomplex 1, acyl-carrier protein [K03955]
130629471: NADH dehydrogenase (ubiquinone) 1 alpha subcomplex subunit 11 [K03956]
130613144: NADH dehydrogenase (ubiquinone) 1 beta subcomplex subunit 7 [K03963]
130654224: NADH dehydrogenase (ubiquinone) 1 beta subcomplex subunit 8 [K03964]
130614897: NADH dehydrogenase (ubiquinone) 1 beta subcomplex subunit 9 [K03965]
130613284: cytochrome c [K08738]
130640820: NADH dehydrogenase [ubiquinone] 1 alpha subcomplex subunit 12-like [K11352]
130645732: NADH dehydrogenase (ubiquinone) 1 alpha subcomplex subunit 13 [K11353]
130645562: phospholysine phosphohistidine inorganic pyrophosphate phosphatase-like isoform X1 [K11725; EC 3.6.1.1, 3.1.3.-]

The pathway described above: Oxidative phosphorylation - Hydractinia symbiolongicarpus
KEGG pathway hsy00190
Class: Metabolism > Energy metabolism

## Modules complete in this genome
Succinate dehydrogenase (ubiquinone) (M00148)
Cytochrome bc1 complex respiratory unit (M00151)
V-type ATPase, eukaryotes (M00160)
